One subsystem of AGORA2 Lactobacillus panis DSM 6035, a genome-scale metabolic model of Lactobacillus panis DSM 6035, version 2.01: 6 reactions and 6 genes.
Reactions are grouped by the subsystem they have in other AGORA2 strains.

1. hydroxyethylthiazole kinase, EC 2.7.1.50
   4-Methyl-5-(2-hydroxyethyl)-thiazole + ATP -> 4-Methyl-5-(2-phosphoethyl)-thiazole + ADP + proton  (cytoplasm)
   Genes: FD32_RS08615
   MetaNetX MNXR2946

2. thiamine-phosphate diphosphorylase, EC 2.5.1.3
   2-Methyl-4-amino-5-hydroxymethylpyrimidine diphosphate + 4-Methyl-5-(2-phosphoethyl)-thiazole + proton -> Diphosphate + Thiamin monophosphate  (cytoplasm)
   Genes: FD32_RS08625
   MetaNetX MNXR55960

3. hydroxymethylpyrimidine kinase (ATP), EC 2.7.1.49
   4-Amino-5-hydroxymethyl-2-methylpyrimidine + ATP -> 4-Amino-2-methyl-5-phosphomethylpyrimidine + ADP + proton  (cytoplasm)
   Genes: FD32_RS08620
   MetaNetX MNXR2985

4. phosphomethylpyrimidine kinase, EC 2.7.4.7
   4-Amino-2-methyl-5-phosphomethylpyrimidine + ATP -> 2-Methyl-4-amino-5-hydroxymethylpyrimidine diphosphate + ADP  (cytoplasm)
   Genes: FD32_RS08620
   MetaNetX MNXR69768

5. thiazole phosphate synthesis
   ATP + L-cysteine + 1-deoxy-D-xylulose 5-phosphate + L-tyrosine -> 4-Hydroxy-benzyl alcohol + 4-Methyl-5-(2-phosphoethyl)-thiazole + L-alanine + AMP + Carbon dioxide + Water + proton + Diphosphate  (cytoplasm)
   Genes: unknown gene and (FD32_RS05495 or FD32_RS09595) and unknown genes
   MetaNetX MNXR69971

6. Thiamin Pyrophosphokinase (Ec 2.7.6.2)
   ATP + Thiamin -> AMP + proton + Thiamine diphosphate  (cytoplasm)
   Genes: FD32_RS00955
   KEGG R00619; MetaNetX MNXR104886

Subsystem: Thiamine metabolism